Phospholipid biosynthesis in Rhodocytophaga rosea 172606-1

Genome GCF_010119975.1 (Bacteroidota); 5 of 8 orthologous groups present.

- PlsC, 1-acyl-sn-glycerol-3-phosphate acyltransferase (COG0204; EC 2.3.1.51): GXP67_RS10770 (WP_162443138.1, 182 aa), GXP67_RS14385 (WP_162443754.1, 209 aa), GXP67_RS14535 (WP_162443782.1, 454 aa), GXP67_RS23165 (WP_162445312.1, 246 aa), GXP67_RS24455 (WP_232064553.1, 232 aa)
- CdsA, CDP-diglyceride synthetase (COG0575; EC 2.7.7.41): GXP67_RS14965 (WP_162443866.1, 277 aa)
- Cls, Phosphatidylserine/phosphatidylglycerophosphate/cardiolipin synthase (COG1502; EC 2.7.8.8): GXP67_RS01285 (WP_162441491.1, 311 aa), GXP67_RS32340 (WP_162446940.1, 225 aa), GXP67_RS33295 (WP_162447113.1, 229 aa)
- Psd, Phosphatidylserine decarboxylase (COG0688; EC 4.1.1.65): GXP67_RS25235 (WP_162445688.1, 229 aa)
- PgpB, Membrane-associated phospholipid phosphatase (COG0671; EC 3.1.3.27): GXP67_RS03510 (WP_162441874.1, 288 aa), GXP67_RS04205 (WP_162442000.1, 195 aa), GXP67_RS13175 (WP_162443536.1, 227 aa)
Not found in this genome: PlsB (COG2937), PgsA (COG0558), PgpA (COG1267)
